DUMP biosynthesis in Nicator chloris

Class: Pyrimidine metabolism. Proteins placed by automatic annotation (unreviewed entries).

Sub-pathway: dUMP from dCTP (dUTP route)
Step 2 of 2: dUTP diphosphatase (EC 3.6.1.23). Genes: Dut (NICCHL_R13757, A0A852HAL2)
  dUTP + H2O = dUMP + diphosphate + H(+) [RHEA:10248]
